Glycerophospholipid metabolism in Aliirhizobium smilacinae

Class: Membrane lipid metabolism. Proteins placed by automatic annotation (unreviewed entries).

Member: glycerol-3-phosphate dehydrogenase [NAD(P)(+)] (EC 1.1.1.94); glycerol-3-phosphate dehydrogenase (NAD(+)) (EC 1.1.1.8). Genes: gpsA (FHP24_23795, A0A5C4XC20)
  sn-glycerol 3-phosphate + NAD(+) = dihydroxyacetone phosphate + NADH + H(+) [RHEA:11092]
  sn-glycerol 3-phosphate + NADP(+) = dihydroxyacetone phosphate + NADPH + H(+) [RHEA:11096]
